Organism: Lacticaseibacillus paracasei ATCC 334. Proteins placed by automatic annotation (unreviewed entries).

Member: phosphatidylglycerol--prolipoprotein diacylglyceryl transferase (EC 2.5.1.145). Genes: lgt (LSEI_0946, Q03AM7)
  L-cysteinyl-[prolipoprotein] + a 1,2-diacyl-sn-glycero-3-phospho-(1'-sn-glycerol) = an S-1,2-diacyl-sn-glyceryl-L-cysteinyl-[prolipoprotein] + sn-glycerol 1-phosphate + H(+) [RHEA:56712]

Pathway: lipoprotein biosynthesis (diacylglyceryl transfer) (protein modification) in Lacticaseibacillus paracasei ATCC 334.
